Lipopolysaccharide Biosynthesis / Recycling in Chthoniobacter flavus Ellin428
Subsystem of EMBL GEMs Chthoniobacter flavus Ellin428, a genome-scale metabolic model of Chthoniobacter flavus Ellin428. It holds 72 reactions and 27 genes.
The model file names no subsystems; reactions are grouped by the subsystem or pathway that their identifiers have in BiGG, VMH, KEGG or MetaCyc, so a group may be only a fragment of its pathway.

reaction | equation | compartment | EC | gene rule | PMID
3-deoxy -D-manno-octulosonic -acid 8-phosphate synthase | D-Arabinose 5-phosphate + H2O + Phosphoenolpyruvate => 3-Deoxy-D-manno-octulosonate 8-phosphate + Phosphate | cytosol | 2.5.1.55 | WP_006981584.1 | -
3-deoxy-manno-octulosonate-8-phosphatase | H2O + 3-Deoxy-D-manno-octulosonate 8-phosphate => 3-Deoxy-D-manno-2-octulosonate + Phosphate | cytosol | 3.1.3.45 | WP_006983694.1 | -
3-deoxy-manno-octulosonate cytidylyltransferase | CTP + 3-Deoxy-D-manno-2-octulosonate => CMP-3-deoxy-D-manno-octulosonate + Diphosphate | cytosol | 2.7.7.38 | WP_006980629.1 | -
3-deoxy-D-manno-octulosonic acid transferase | CMP-3-deoxy-D-manno-octulosonate + 2,3,2'3'-Tetrakis(beta-hydroxymyristoyl)-D-glucosaminyl-1,6-beta-D-glucosamine 1,4'-bisphosphate => CMP + H+ + KDO-lipid IV(A) | cytosol | 2.4.99.12 | WP_006980494.1 | -
3-deoxy-D-manno-octulosonic acid transferase | CMP-3-deoxy-D-manno-octulosonate + KDO-lipid IV(A) => CMP + H+ + KDO(2)-lipid IV(A) | cytosol | 2.4.99.13 | WP_006980494.1 | -
Endotoxin Synthesis (lauroyl transferase) | Dodecanoyl-ACP (n-C12:0ACP) + KDO(2)-lipid IV(A) => Acyl carrier protein + KDO(2)-lipid IV(A) with laurate | cytosol | 2.3.1.241 | WP_006978273.1 | -
UDP-N-acetylglucosamine acyltransferase | (R)-3-Hydroxytetradecanoyl-[acyl-carrier protein] + UDP-N-acetyl-D-glucosamine <=> Acyl carrier protein + UDP-3-O-(3-hydroxytetradecanoyl)-N-acetylglucosamine | cytosol | 2.3.1.129 | WP_006979369.1 or WP_006981438.1 or (WP_006979226.1 and WP_006981438.1) | -
UDP-2-N-acetylglucose-2,3-diamine acyltransferase | (R)-3-Hydroxytetradecanoyl-[acyl-carrier protein] + UDP-2-N-acetylglucose-2,3-diamine <=> Acyl carrier protein + H+ + UDP-3-N-(3-hydroxytetradecanoyl)-2-N-acetylglucosediamine | cytosol | - | WP_006979369.1 or WP_006981438.1 | -
UDP-3-N-2-N-acetylglucosediamine deacetylase | H2O + UDP-3-N-(3-hydroxytetradecanoyl)-2-N-acetylglucosediamine => Acetate + UDP-3-N-(3-hydroxytetradecanoyl)-glucose-2,3-diamine | cytosol | - | - | -
UDP-3-N-(3-hydroxymyristoyl)glucosediamine 2-N-acyltransferase | (R)-3-Hydroxytetradecanoyl-[acyl-carrier protein] + UDP-3-N-(3-hydroxytetradecanoyl)-glucose-2,3-diamine => Acyl carrier protein + H+ + UDP-2,3-bis(3-hydroxytetradecanoyl)glucosediamine | cytosol | - | WP_006982024.1 | -
Lipid A disaccaride synthase (glucosediaminyl) | 2,3-Bis(3-hydroxytetradecanoyl)-beta-D-glucosediamine 1-phosphate + UDP-2,3-bis(3-hydroxytetradecanoyl)glucosediamine => H+ + UDP + Lipid A Disaccharide (glucosediaminyl) | cytosol | - | WP_006978209.1 | -
Tetraacyldisaccharide 4'kinase (glucosediaminyl) | ATP + Lipid A Disaccharide (glucosediaminyl) => ADP + H+ + 2,3,2'3'-Tetrakis(beta-hydroxymyristoyl)-D-glucosaminyl-1,6-beta-D-glucosediaminyl 1,4'-bisphosphate | cytosol | - | WP_006980236.1 | -
3-deoxy-D-manno-octulosonic acid transferase (glucosediaminyl) | CMP-3-deoxy-D-manno-octulosonate + 2,3,2'3'-Tetrakis(beta-hydroxymyristoyl)-D-glucosaminyl-1,6-beta-D-glucosediaminyl 1,4'-bisphosphate => CMP + H+ + KDO-lipid IV(A) (glucosediaminyl) | cytosol | - | WP_006980494.1 | -
3-deoxy-D-manno-octulosonic acid transferase (glucosediaminyl) | CMP-3-deoxy-D-manno-octulosonate + KDO-lipid IV(A) (glucosediaminyl) => CMP + H+ + KDO(2)-lipid IV(A) (glucosediaminyl) | cytosol | - | WP_006980494.1 | -
Endotoxin Synthesis (lauroyl transferase) (glucosediaminyl) | Dodecanoyl-ACP (n-C12:0ACP) + KDO(2)-lipid IV(A) (glucosediaminyl) => Acyl carrier protein + KDO(2)-lipid IV(A) with laurate (glucosediaminyl) | cytosol | - | WP_006978273.1 | -
Endotoxin Synthesis (myristoyl transferase) (glucosediaminyl) | Myristoyl-ACP (n-C14:0ACP) + KDO(2)-lipid IV(A) with laurate (glucosediaminyl) => Acyl carrier protein + KDO(2)-lipid (A) (glucosediaminyl) | cytosol | - | - | -
Heptosyltransferase I (LPS core synthesis) (glucosediaminyl) | ADP-L-glycero-D-manno-heptose + KDO(2)-lipid (A) (glucosediaminyl) => ADP + H+ + Heptosyl-kdo2-lipidA (glucosediaminyl) | cytosol | - | - | -
Heptosyltransferase II (LPS core synthesis) (glucosediaminyl) | ADP-L-glycero-D-manno-heptose + Heptosyl-kdo2-lipidA (glucosediaminyl) => ADP + H+ + Heptosyl-heptosyl-kdo2-lipidA (glucosediaminyl) | cytosol | - | WP_006980780.1 | -
Glucosyltransferase (LPS core synthesis) (glucosediamine) (glucosyl-(1->4Hep1)-heptosyl-(1->3)-heptosyl-(1->5)-kdo2-lipidA) | UDPglucose + Heptosyl-heptosyl-kdo2-lipidA (glucosediaminyl) => H+ + UDP + Glucosyl-heptosyl-heptosyl-kdo2-lipidA (glucosediamine) | cytosol | - | WP_006980489.1 | -
Heptosyltransferase (LPS core synthesis) (glucosediamine) (heptosyl-(1->3Hep2)-glucosyl-(1->4Hep1)-heptosyl-(1->3)-heptosyl-(1->5)-kdo2-lipidA) | ADP-L-glycero-D-manno-heptose + Glucosyl-heptosyl-heptosyl-kdo2-lipidA (glucosediamine) => ADP + H+ + Heptosyl-glucosyl-heptosyl-heptosyl-kdo2-lipidA (glucosediamine) | cytosol | - | WP_006982626.1 | -
Geobacter metallireucens modelified lipid A transport via ABC system (periplasm) | ATP [cytosol] + H2O [cytosol] + Heptosyl-glucosyl-heptosyl-heptosyl-kdo2-lipidA (glucosediamine) [cytosol] => ADP [cytosol] + H+ [cytosol] + Phosphate [cytosol] + Heptosyl-glucosyl-heptosyl-heptosyl-kdo2-lipidA (glucosediamine) [periplasm] | several | - | WP_006982627.1 | -
4-amino-4-deoxy-L-arabinotransferase (LPS lipid A modification, periplasmic face of membrane)) | Undecaprenyl phosphate-4-amino-4-deoxy-L-arabinose + Heptosyl-glucosyl-heptosyl-heptosyl-kdo2-lipidA (glucosediamine) => Undecaprenyl phosphate + 4-Amino-4-deoxy-L-arabinose modified core oligosaccharide lipid A (G. metallireducens, variant 2) | periplasm | - | WP_006980901.1 | -
G. metallireducens core lipid A transport via ABC system (periplasm to extracellular) | ATP [cytosol] + H2O [cytosol] + 4-Amino-4-deoxy-L-arabinose modified core oligosaccharide lipid A (G. metallireducens, variant 2) [periplasm] => ADP [cytosol] + H+ [cytosol] + Phosphate [cytosol] + 4-Amino-4-deoxy-L-arabinose modified core oligosaccharide lipid A (G. metallireducens, variant 2) [extracellular space] | several | - | - | -
Undecaprenyl phosphate transport (cytoplasm to periplasm) | Undecaprenyl phosphate [periplasm] => Undecaprenyl phosphate [cytosol] | several | - | - | -
UDP-N-2,N-3-di-(3-hydroxyacyl)glucosediamine pyrophosphatase | H2O + UDP-2,3-bis(3-hydroxytetradecanoyl)glucosediamine => 2 H+ + UMP + 2,3-Bis(3-hydroxytetradecanoyl)-beta-D-glucosediamine 1-phosphate | cytosol | - | - | -
UDP-3-O-acetylglucosamine deacetylase | H2O + UDP-3-O-(3-hydroxytetradecanoyl)-N-acetylglucosamine => Acetate + UDP-3-O-(3-hydroxytetradecanoyl)-D-glucosamine | cytosol | 3.5.1.108 | WP_006981439.1 | -
UDP-3-O-(3-hydroxymyristoyl)glucosamine acyltransferase | (R)-3-Hydroxytetradecanoyl-[acyl-carrier protein] + UDP-3-O-(3-hydroxytetradecanoyl)-D-glucosamine => Acyl carrier protein + H+ + UDP-2,3-bis(3-hydroxytetradecanoyl)glucosamine | cytosol | 2.3.1.191 | WP_006982024.1 | -
Lipid A disaccaride synthase | 2,3-Bis(3-hydroxytetradecanoyl)-beta-D-glucosaminyl 1-phosphate + UDP-2,3-bis(3-hydroxytetradecanoyl)glucosamine => H+ + Lipid A Disaccharide + UDP | cytosol | 2.4.1.182 | WP_006978209.1 | -
Tetraacyldisaccharide 4'kinase | ATP + Lipid A Disaccharide => ADP + H+ + 2,3,2'3'-Tetrakis(beta-hydroxymyristoyl)-D-glucosaminyl-1,6-beta-D-glucosamine 1,4'-bisphosphate | cytosol | 2.7.1.130 | WP_006980236.1 | -
UDP-sugar hydrolase | H2O + UDP-2,3-bis(3-hydroxytetradecanoyl)glucosamine => 2 H+ + 2,3-Bis(3-hydroxytetradecanoyl)-beta-D-glucosaminyl 1-phosphate + UMP | cytosol | 3.6.1.54 | - | -
Endotoxin Synthesis (myristoyl transferase) | KDO(2)-lipid IV(A) with laurate + Myristoyl-ACP (n-C14:0ACP) => Acyl carrier protein + KDO(2)-lipid (A) | cytosol | 2.3.1.243 | - | -
Heptosyltransferase I (LPS core synthesis) | ADP-L-glycero-D-manno-heptose + KDO(2)-lipid (A) => ADP + H+ + Heptosyl-kdo2-lipidA | cytosol | 2.4 | - | -
Heptosyltransferase II (LPS core synthesis) | ADP-L-glycero-D-manno-heptose + Heptosyl-kdo2-lipidA => ADP + H+ + Heptosyl-heptosyl-kdo2-lipidA | cytosol | 2 | WP_006980780.1 | -
Glucosyltransferase (LPS core synthesis) (glucosyl-(1->4Hep1)-heptosyl-(1->3)-heptosyl-(1->5)-kdo2-lipidA) | Heptosyl-heptosyl-kdo2-lipidA + UDPglucose => H+ + UDP + Glucosyl-heptosyl-heptosyl-kdo2-lipidA | cytosol | - | WP_006980489.1 | -
Heptosyltransferase (LPS core synthesis) (heptosyl-(1->3Hep2)-glucosyl-(1->4Hep1)-heptosyl-(1->3)-heptosyl-(1->5)-kdo2-lipidA) | ADP-L-glycero-D-manno-heptose + Glucosyl-heptosyl-heptosyl-kdo2-lipidA => ADP + H+ + Heptosyl-glucosyl-heptosyl-heptosyl-kdo2-lipidA | cytosol | - | WP_006982626.1 | -
Geobacter metallireucens modelified lipid A transport via ABC system (periplasm) | ATP [cytosol] + H2O [cytosol] + Heptosyl-glucosyl-heptosyl-heptosyl-kdo2-lipidA [cytosol] => ADP [cytosol] + H+ [cytosol] + Phosphate [cytosol] + Heptosyl-glucosyl-heptosyl-heptosyl-kdo2-lipidA [periplasm] | several | - | WP_006982627.1 | -
4-amino-4-deoxy-L-arabinotransferase (LPS lipid A modification, periplasmic face of membrane)) | Undecaprenyl phosphate-4-amino-4-deoxy-L-arabinose + Heptosyl-glucosyl-heptosyl-heptosyl-kdo2-lipidA => Undecaprenyl phosphate + 4-Amino-4-deoxy-L-arabinose modified core oligosaccharide lipid A (G. metallireducens, variant 1) | periplasm | - | WP_006980901.1 | -
G. metallireducens core lipid A transport via ABC system (periplasm to extracellular) | ATP [cytosol] + H2O [cytosol] + 4-Amino-4-deoxy-L-arabinose modified core oligosaccharide lipid A (G. metallireducens, variant 1) [periplasm] => ADP [cytosol] + H+ [cytosol] + Phosphate [cytosol] + 4-Amino-4-deoxy-L-arabinose modified core oligosaccharide lipid A (G. metallireducens, variant 1) [extracellular space] | several | - | - | -
LPS heptose kinase I (LPS core synthesis) | ATP + Heptosyl-heptosyl-kdo2-lipidA => ADP + H+ + Phospho-heptosyl-heptosyl-kdo2-lipidA | cytosol | - | - | -
Heptosyltransferase III (LPS core synthesis) | ADP-L-glycero-D-manno-heptose + Phospho-heptosyl-heptosyl-kdo2-lipidA => ADP + H+ + Heptosyl-phospho-heptosyl-heptosyl-kdo2-lipidA | cytosol | - | WP_006982626.1 or WP_042724649.1 | -
LPS heptose kinase II (LPS core synthesis) | ATP + Heptosyl-phospho-heptosyl-heptosyl-kdo2-lipidA => ADP + H+ + Phospho-heptosyl-phospho-heptosyl-heptosyl-kdo2-lipidA | cytosol | - | - | -
3-deoxy-D-manno-octulosonic acid transferase III (LPS core biosynthesis) | CMP-3-deoxy-D-manno-octulosonate + Phospho-heptosyl-phospho-heptosyl-heptosyl-kdo2-lipidA => CMP + H+ + Kdo-phospho-heptosyl-phospho-heptosyl-heptosyl-kdo2-lipidA | cytosol | - | - | -
Rhamnosyltransferase I (LPS core biosynthesis) | DTDP-L-rhamnose + Kdo-phospho-heptosyl-phospho-heptosyl-heptosyl-kdo2-lipidA => DTDP + H+ + Inner core oligosaccharide lipid A (E coli) | cytosol | - | - | -
Glucosyltransferase I (LPS core synthesis) | Inner core oligosaccharide lipid A (E coli) + UDPglucose => Glucosyl-inner core oligosaccharide lipid A + H+ + UDP | cytosol | - | WP_006982625.1 | -
Galactosyltransferase I (LPS core synthesis) | Glucosyl-inner core oligosaccharide lipid A + UDPglucose => Galactosyl-glucosyl-inner core oligosaccharide lipid A + H+ + UDP | cytosol | - | - | -
Glucosyltransferase II (LPS core synthesis) | Galactosyl-glucosyl-inner core oligosaccharide lipid A + UDPglucose => Glucosyl-galactosyl-glucosyl-inner core oligosaccharide lipid A + H+ + UDP | cytosol | - | - | -
Glucosyltransferase III (LPS core synthesis) | Glucosyl-galactosyl-glucosyl-inner core oligosaccharide lipid A + UDPglucose => Glucosyl-glucosyl-galactosyl-glucosyl-inner core oligosaccharide lipid A + H+ + UDP | cytosol | - | - | -
Heptosyltransferase IV (LPS core synthesis) | ADP-L-glycero-D-manno-heptose + Glucosyl-glucosyl-galactosyl-glucosyl-inner core oligosaccharide lipid A => ADP + Core oligosaccharide lipid A + H+ | cytosol | 2.4.1.56 | - | -
Core oligosaccharide lipid A transport via ABC system (periplasm) | ATP [cytosol] + Core oligosaccharide lipid A [cytosol] + H2O [cytosol] => ADP [cytosol] + H+ [cytosol] + Phosphate [cytosol] + Core oligosaccharide lipid A [periplasm] | several | - | WP_006982627.1 | -
Core oligosaccharide lipid A transport via vector (periplasm to extracellular) | Core oligosaccharide lipid A [periplasm] => Core oligosaccharide lipid A [extracellular space] | several | - | - | -
O16 anitgen (x4) ligase (periplasm) | Core oligosaccharide lipid A + (O16 antigen)x4 undecaprenyl diphosphate => H+ + (O16 antigen)x4 core oligosaccharide lipid A + Undecaprenyl diphosphate | periplasm | - | - | -
O16 antigen (x4) core oligosaccharide lipid A transport (periplasm to extracellular) | (O16 antigen)x4 core oligosaccharide lipid A [periplasm] => (O16 antigen)x4 core oligosaccharide lipid A [extracellular space] | several | - | - | -
Lipid A transport via ABC system (periplasm) | ATP [cytosol] + H2O [cytosol] + KDO(2)-lipid (A) [cytosol] => ADP [cytosol] + H+ [cytosol] + Phosphate [cytosol] + KDO(2)-lipid (A) [periplasm] | several | - | WP_006982627.1 | -
Lipid A transport via vector (periplasm to extracellular) | KDO(2)-lipid (A) [periplasm] => KDO(2)-lipid (A) [extracellular space] | several | - | - | -
Rhamanosyl-N-acetylglucosamyl-undecaprenyl diphosphate O-acetyltransferase (LPS O16 antigen biosynthesis) | Acetyl-CoA + Rhamanosyl-N-acetylglucosamyl-undecaprenyl diphosphate => O-acetyl-rhamanosyl-N-acetylglucosamyl-undecaprenyl diphosphate + CoA | cytosol | - | - | -
Glucosyltransferase I (LPS O16 antigen biosynthesis) | O-acetyl-rhamanosyl-N-acetylglucosamyl-undecaprenyl diphosphate + UDPglucose => Glucosyl-O-acetyl-rhamanosyl-N-acetylglucosamyl-undecaprenyl diphosphate + H+ + UDP | cytosol | - | - | -
Galactofuranosyltransferase (LPS O16 antigen biosynthesis) | Glucosyl-O-acetyl-rhamanosyl-N-acetylglucosamyl-undecaprenyl diphosphate + UDP-D-galacto-1,4-furanose => Galactofuranosyl-glucosyl-O-acetyl-rhamanosyl-N-acetylglucosamyl-undecaprenyl diphosphate + H+ + UDP | cytosol | - | - | -
Glucosyltransferase II (LPS O16 antigen biosynthesis) | Galactofuranosyl-glucosyl-O-acetyl-rhamanosyl-N-acetylglucosamyl-undecaprenyl diphosphate + UDPglucose => H+ + O16 antigen undecaprenyl diphosphate + UDP | cytosol | - | - | -
O16 antigen (flippase, cytoplasm to periplasm) | O16 antigen undecaprenyl diphosphate [cytosol] => O16 antigen undecaprenyl diphosphate [periplasm] | several | - | - | -
O16 antigen polymerase (periplasm) | 2 O16 antigen undecaprenyl diphosphate => H+ + (O16 antigen)x2 undecaprenyl diphosphate + Undecaprenyl diphosphate | periplasm | - | - | -
O16 antigen polymerase (periplasm) | (O16 antigen)x2 undecaprenyl diphosphate + O16 antigen undecaprenyl diphosphate => H+ + (O16 antigen)x3 undecaprenyl diphosphate + Undecaprenyl diphosphate | periplasm | - | - | -
O16 antigen polymerase (periplasm) | (O16 antigen)x3 undecaprenyl diphosphate + O16 antigen undecaprenyl diphosphate => H+ + (O16 antigen)x4 undecaprenyl diphosphate + Undecaprenyl diphosphate | periplasm | - | - | -
Sedoheptulose 7-phosphate isomerase | Sedoheptulose 7-phosphate => D-Glycero-D-manno-heptose 7-phosphate | cytosol | 5.3.1.28 | WP_006979257.1 or WP_006979460.1 | -
D-glycero-D-manno-heptose 7-phosphate kinase | ATP + D-Glycero-D-manno-heptose 7-phosphate => ADP + D-Glycero-D-manno-heptose 1,7-bisphosphate + H+ | cytosol | - | WP_006977528.1 or WP_083805282.1 | -
D-glycero-D-manno-heptose 1,7-bisphosphate phosphatase | D-Glycero-D-manno-heptose 1,7-bisphosphate + H2O => D-Glycero-D-manno-heptose 1-phosphate + Phosphate | cytosol | - | WP_006980630.1 | -
D-glycero-D-manno-hepose 1-phosphate adenyltransferase | ATP + D-Glycero-D-manno-heptose 1-phosphate + H+ => ADP-D-glycero-D-manno-heptose + Diphosphate | cytosol | 2.7.7.70 | WP_006977528.1 or WP_083805282.1 | -
ADP-D-glycero-D-manno-heptose epimerase | ADP-D-glycero-D-manno-heptose => ADP-L-glycero-D-manno-heptose | cytosol | 5.1.3.20 | WP_006980408.1 | -
UDP-N-acetylglucosamine 3-dehydrogenase, NAD-dependent | NAD+ + UDP-N-acetyl-D-glucosamine <=> H+ + NADH + UDP-2-acetamido-2-deoxy-alpha-D-ribo-hexopyranos-3-ulose | cytosol | - | WP_006978208.1 | -
UDP-2-acetamido-2-deoxy-alpha-D-ribo-hexopyranos-3-ulose 3-aminotransferase | L-Glutamate + UDP-2-acetamido-2-deoxy-alpha-D-ribo-hexopyranos-3-ulose <=> 2-Oxoglutarate + UDP-2-N-acetylglucose-2,3-diamine | cytosol | - | WP_006979494.1 | -
UDP-4''-ketopentose:UDP-4-amino-4-deoxy-L-arabinose aminotransferase | L-Glutamate + UDP-4-keto-pyranose <=> 2-Oxoglutarate + Uridine 5''-diphospho-{beta}-4-deoxy-4-amino-L-arabinose | cytosol | 2.6.1.87 | - | -
UDP-glucuronate C-4'' decarboxylase | NAD+ + UDP-D-glucuronate => CO2 + NADH + UDP-4-keto-pyranose | cytosol | 1.1.1.305 | - | -
Transport (cytoplasm to periplasm) | Undecaprenyl phosphate-4-amino-4-deoxy-L-arabinose [cytosol] => Undecaprenyl phosphate-4-amino-4-deoxy-L-arabinose [periplasm] | several | - | - | -

Genes: WP_006980408.1, WP_006982627.1, WP_006978273.1, WP_006982625.1, WP_006980489.1, WP_006977528.1, WP_083805282.1, WP_006980630.1, WP_006980780.1, WP_006982626.1, WP_042724649.1, WP_006980629.1, WP_006983694.1, WP_006981584.1, WP_006980901.1, WP_006978209.1, WP_006980494.1, WP_006979257.1, WP_006979460.1, WP_006980236.1, WP_006982024.1, WP_006978208.1, WP_006979494.1, WP_006979369.1, WP_006981438.1, WP_006979226.1, WP_006981439.1